Peptidoglycan recycling in Pseudoalteromonas phenolica

Class: Cell wall biogenesis. Proteins placed by automatic annotation (unreviewed entries).

Member: UDP-N-acetylmuramate L-alanyl-gamma-D-glutamyl-meso-2,6-diaminoheptanedioate ligase (EC 6.3.2.45). Genes: mpl (PP2015_2850, A0A0S2K4C9)
  UDP-N-acetyl-alpha-D-muramate + L-alanyl-gamma-D-glutamyl-meso-2,6-diaminopimelate + ATP = UDP-N-acetyl-alpha-D-muramoyl-L-alanyl-gamma-D-glutamyl-meso-2,6-diaminopimelate + ADP + phosphate + H(+) [RHEA:29563]
